Ribosome - Latilactobacillus curvatus
KEGG pathway lcv03010
Organism: Latilactobacillus curvatus (Prokaryotes > Bacteria > Bacilli > Latilactobacillus)
Genes are placed on KEGG's reference pathway by orthology. The organism may not use every step.
Class: Genetic Information Processing > Translation

[Genes]
FBA2_04570: 30S ribosomal protein S1 [K02945]
FBA2_06370: 30S ribosomal protein S2 [K02967]
FBA2_09000: 30S ribosomal protein S3 [K02982]
FBA2_05445: 30S ribosomal protein S4 [K02986]
FBA2_08950: 30S ribosomal protein S5 [K02988]
FBA2_00500: 30S ribosomal protein S6 [K02990]
FBA2_09055: 30S ribosomal protein S7 [K02992]
FBA2_08965: 30S ribosomal protein S8 [K02994]
FBA2_08865: 30S ribosomal protein S9 [K02996]
FBA2_09035: 30S ribosomal protein S10 [K02946]
FBA2_08910: 30S ribosomal protein S11 [K02948]
FBA2_09060: 30S ribosomal protein S12 [K02950]
FBA2_08915: 30S ribosomal protein S13 [K02952]
FBA2_01530: 30S ribosomal protein S14 [K02954]
FBA2_04305: 30S ribosomal protein S15 [K02956]
FBA2_03730: 30S ribosomal protein S16 [K02959]
FBA2_08985: 30S ribosomal protein S17 [K02961]
FBA2_00490: 30S ribosomal protein S18 [K02963]
FBA2_09010: 30S ribosomal protein S19 [K02965]
FBA2_04300: 30S ribosomal protein S20 [K02968]
FBA2_05315: 30S ribosomal protein S21 [K02970]
FBA2_08555: 50S ribosomal protein L1 [K02863]
FBA2_09015: 50S ribosomal protein L2 [K02886]
FBA2_09030: 50S ribosomal protein L3 [K02906]
FBA2_09025: 50S ribosomal protein L4 [K02926]
FBA2_08970: 50S ribosomal protein L5 [K02931]
FBA2_08960: 50S ribosomal protein L6 [K02933]
FBA2_08530: 50S ribosomal protein L7/L12 [K02935]
FBA2_00480: 50S ribosomal protein L9 [K02939]
FBA2_08535: 50S ribosomal protein L10 [K02864]
FBA2_08560: 50S ribosomal protein L11 [K02867]
FBA2_08870: 50S ribosomal protein L13 [K02871]
FBA2_08980: 50S ribosomal protein L14 [K02874]
FBA2_08940: 50S ribosomal protein L15 [K02876]
FBA2_08995: 50S ribosomal protein L16 [K02878]
FBA2_08900: 50S ribosomal protein L17 [K02879]
FBA2_08955: 50S ribosomal protein L18 [K02881]
FBA2_03750: 50S ribosomal protein L19 [K02884]
FBA2_07040: 50S ribosomal protein L20 [K02887]
FBA2_03445: 50S ribosomal protein L21 [K02888]
FBA2_09005: 50S ribosomal protein L22 [K02890]
FBA2_09020: 50S ribosomal protein L23 [K02892]
FBA2_08975: 50S ribosomal protein L24 [K02895]
FBA2_03455: 50S ribosomal protein L27 [K02899]
FBA2_03575: 50S ribosomal protein L28 [K02902]
FBA2_08990: 50S ribosomal protein L29 [K02904]
FBA2_08945: 50S ribosomal protein L30 [K02907]
FBA2_08220: 50S ribosomal protein L31 [K02909]
FBA2_04465: 50S ribosomal protein L32 [K02911]
FBA2_06750: 50S ribosomal protein L33 [K02913]
FBA2_08580: 50S ribosomal protein L33 [K02913]
FBA2_00535: 50S ribosomal protein L34 [K02914]
FBA2_07045: 50S ribosomal protein L35 [K02916]
FBA2_08920: 50S ribosomal protein L36 [K02919]
FBA2_02255: 16S ribosomal RNA [K01977]
FBA2_00585: 16S ribosomal RNA [K01977]
FBA2_08755: 16S ribosomal RNA [K01977]
FBA2_00590: 23S ribosomal RNA [K01980]
rrf (FBA2_02275): 5S ribosomal RNA [K01985]
